DUMP biosynthesis in Halobacteroides halobius DSM 5150

Class: Pyrimidine metabolism. Proteins placed by automatic annotation (unreviewed entries).

Sub-pathway: dUMP from dCTP (dUTP route)
Step 2 of 2: dUTP diphosphatase (EC 3.6.1.23). Genes: dut (Halha_0716, L0K8J6)
  dUTP + H2O = dUMP + diphosphate + H(+) [RHEA:10248]
